7,8-dihydroneopterin triphosphate biosynthesis in Pyrenophora seminiperda CCB06

Class: Cofactor biosynthesis. Proteins placed by automatic annotation (unreviewed entries).

Other members. Genes: GMOD_00004361 (A0A3M7M133)
